MapMan bin: Protein modification > phosphorylation > CMGC protein kinase superfamily > protein kinase (SRPK)
Species: Utricularia gibba
Database: MapMan bin assignment (PLAZA 5.0)
Identifier: 18.4.3.5
Parent bin: Protein modification > phosphorylation > CMGC protein kinase superfamily

Genes assigned to this bin (4):
- unitig_899.g14728
- unitig_0.g1495
- unitig_747.g21969
- unitig_736.g22732
